A KEGG organism pathway
Organism: Nocardioides dokdonensis (Prokaryotes > Bacteria > Actinomycetota > Nocardioides)
Genes are placed on KEGG's reference pathway by orthology. The organism may not use every step.

Reaction sequence 1:
Step 1: alpha-D-Glucose => alpha-D-Glucose 6-phosphate. ATP + alpha-D-Glucose <=> ADP + alpha-D-Glucose 6-phosphate (R01786, EC 2.7.1.2). Catalysed by glucokinase: glkA_1 (I601_2681), glkA_2 (I601_2682).
Step 2: alpha-D-Glucose 6-phosphate <=> D-Fructose 6-phosphate (R13199, EC 5.3.1.9). Catalysed by glucose-6-phosphate isomerase: pgi (I601_3426).
Step 3: D-Fructose 6-phosphate => D-Fructose 1,6-bisphosphate. ATP + D-Fructose 6-phosphate <=> ADP + D-Fructose 1,6-bisphosphate (R00756, EC 2.7.1.11). Catalysed by ATP-dependent phosphofructokinase / diphosphate-dependent phosphofructokinase: pfkA1 (I601_2693).
Step 4: D-Fructose 1,6-bisphosphate <=> Glycerone phosphate + D-Glyceraldehyde 3-phosphate (R01068, EC 4.1.2.13). Catalysed by fructose-bisphosphate aldolase, class I: fda (I601_2768); fructose-bisphosphate aldolase, class II: fba (I601_0928).
Step 5: Glycerone phosphate <=> D-Glyceraldehyde 3-phosphate. D-Glyceraldehyde 3-phosphate <=> Glycerone phosphate (R01015, EC 5.3.1.1). Catalysed by triosephosphate isomerase (TIM): tpiA (I601_3431).
Step 6: D-Glyceraldehyde 3-phosphate <=> 3-Phospho-D-glyceroyl phosphate. D-Glyceraldehyde 3-phosphate + Orthophosphate + NAD+ <=> 3-Phospho-D-glyceroyl phosphate + NADH + H+ (R01061, EC 1.2.1.12). Catalysed by glyceraldehyde 3-phosphate dehydrogenase (phosphorylating): gapA (I601_3433).
Step 7: 3-Phospho-D-glyceroyl phosphate <=> 3-Phospho-D-glycerate. ATP + 3-Phospho-D-glycerate <=> ADP + 3-Phospho-D-glyceroyl phosphate (R01512, EC 2.7.2.3). Catalysed by phosphoglycerate kinase: pgk (I601_3432).
Step 8: 3-Phospho-D-glycerate <=> 2-Phospho-D-glycerate. 2-Phospho-D-glycerate <=> 3-Phospho-D-glycerate (R01518, EC 5.4.2.11). Catalysed by 2,3-bisphosphoglycerate-dependent phosphoglycerate mutase: gpmA (I601_1846); 2,3-bisphosphoglycerate-dependent phosphoglycerate mutase: pspB (I601_3273).
Step 9: 2-Phospho-D-glycerate <=> Phosphoenolpyruvate. 2-Phospho-D-glycerate <=> Phosphoenolpyruvate + H2O (R00658, EC 4.2.1.11). Catalysed by enolase 1/2/3: eno (I601_1976).
Step 10: Phosphoenolpyruvate => Pyruvate. ATP + Pyruvate <=> ADP + Phosphoenolpyruvate (R00200, EC 2.7.1.40). Catalysed by pyruvate kinase: pyk (I601_3679).

Reaction sequence 2:
Step 1: Oxaloacetate => Phosphoenolpyruvate. GTP + Oxaloacetate <=> GDP + Phosphoenolpyruvate + CO2 (R00431, EC 4.1.1.32). Catalysed by phosphoenolpyruvate carboxykinase (GTP): pckG (I601_1411). Alternatively: ITP + Oxaloacetate <=> IDP + Phosphoenolpyruvate + CO2 (R00726, EC 4.1.1.32). Catalysed by phosphoenolpyruvate carboxykinase (GTP): pckG.
Step 2: Phosphoenolpyruvate <=> 2-Phospho-D-glycerate. Reaction R00658 (eno), as in step 9 of reaction sequence 1.
Step 3: 2-Phospho-D-glycerate <=> 3-Phospho-D-glycerate. Reaction R01518 (gpmA, pspB), as in step 8 of reaction sequence 1.
Step 4: 3-Phospho-D-glycerate <=> 3-Phospho-D-glyceroyl phosphate. Reaction R01512 (pgk), as in step 7 of reaction sequence 1.
Step 5: 3-Phospho-D-glyceroyl phosphate <=> D-Glyceraldehyde 3-phosphate. Reaction R01061 (gapA), as in step 6 of reaction sequence 1.
Step 6: D-Glyceraldehyde 3-phosphate <=> Glycerone phosphate. Reaction R01015 (tpiA), as in step 5 of reaction sequence 1.
Step 7: Glycerone phosphate + D-Glyceraldehyde 3-phosphate <=> D-Fructose 1,6-bisphosphate. Reaction R01068 (fda, fba), as in step 4 of reaction sequence 1.
Step 8: D-Fructose 1,6-bisphosphate => D-Fructose 6-phosphate. D-Fructose 1,6-bisphosphate + H2O <=> D-Fructose 6-phosphate + Orthophosphate (R00762, EC 3.1.3.11). Catalysed by fructose-1,6-bisphosphatase II: glpX_1 (I601_1285), glpX_2 (I601_2060).

Reaction sequence 3:
Step 1: Pyruvate + Thiamin diphosphate => 2-(alpha-Hydroxyethyl)thiamine diphosphate. Pyruvate + Thiamin diphosphate <=> 2-(alpha-Hydroxyethyl)thiamine diphosphate + CO2 (R00014, EC 1.2.4.1). Catalysed by pyruvate dehydrogenase E1 component subunit alpha: pdhA (I601_1188); pyruvate dehydrogenase E1 component subunit beta: bfmBAB (I601_1187); pyruvate dehydrogenase E1 component: aceE_1 (I601_0379), aceE_2 (I601_2088), aceE_3 (I601_3716).
Step 2: 2-(alpha-Hydroxyethyl)thiamine diphosphate + Enzyme N6-(lipoyl)lysine <=> [Dihydrolipoyllysine-residue acetyltransferase] S-acetyldihydrolipoyllysine + Thiamin diphosphate (R03270, EC 1.2.4.1). Catalysed by pyruvate dehydrogenase E1 component subunit alpha: pdhA; pyruvate dehydrogenase E1 component subunit beta: bfmBAB; pyruvate dehydrogenase E1 component: aceE_1, aceE_2, aceE_3.
Step 3: [Dihydrolipoyllysine-residue acetyltransferase] S-acetyldihydrolipoyllysine <=> Acetyl-CoA + Enzyme N6-(dihydrolipoyl)lysine. Acetyl-CoA + Enzyme N6-(dihydrolipoyl)lysine <=> CoA + [Dihydrolipoyllysine-residue acetyltransferase] S-acetyldihydrolipoyllysine (R02569, EC 2.3.1.12). Catalysed by pyruvate dehydrogenase E2 component (dihydrolipoyllysine-residue acetyltransferase): pdhC_2 (I601_1186), aceF (I601_2881).
- Alternative to steps 1-3: Pyruvate => Acetyl-CoA. Pyruvate + CoA + NAD+ <=> Acetyl-CoA + CO2 + NADH + H+ (R00209, EC 1.2.1.104). Catalysed by pyruvate dehydrogenase E1 component subunit alpha: pdhA; pyruvate dehydrogenase E1 component subunit beta: bfmBAB; pyruvate dehydrogenase E1 component: aceE_1, aceE_2, aceE_3; dihydrolipoyl dehydrogenase: lpdC (I601_0223), pdhD_1 (I601_1185), pdhD_2 (I601_2882); pyruvate dehydrogenase E2 component (dihydrolipoyllysine-residue acetyltransferase): pdhC_2, aceF. Alternatively: 2 Reduced ferredoxin + Acetyl-CoA + CO2 + 2 H+ <=> 2 Oxidized ferredoxin + Pyruvate + CoA (R01196, EC 1.2.7.11). Catalysed by 2-oxoglutarate/2-oxoacid ferredoxin oxidoreductase subunit alpha: korA (I601_0767); 2-oxoglutarate/2-oxoacid ferredoxin oxidoreductase subunit beta: korB (I601_0768).
Step 4: Enzyme N6-(dihydrolipoyl)lysine <=> Enzyme N6-(lipoyl)lysine. Enzyme N6-(dihydrolipoyl)lysine + NAD+ <=> Enzyme N6-(lipoyl)lysine + NADH + H+ (R07618, EC 1.8.1.4). Catalysed by dihydrolipoyl dehydrogenase: lpdC, pdhD_1, pdhD_2.

Further reactions:
- alpha-D-Glucose <=> beta-D-Glucose (R01602, EC 5.1.3.3). Catalysed by aldose 1-epimerase: galM (I601_3045).
- beta-D-Glucose => beta-D-Glucose 6-phosphate. ATP + beta-D-Glucose <=> ADP + beta-D-Glucose 6-phosphate (R01600, EC 2.7.1.2). Catalysed by glucokinase: glkA_1, glkA_2.
- alpha-D-Glucose 6-phosphate <=> beta-D-Glucose 6-phosphate (R02739, EC 5.3.1.9). Catalysed by glucose-6-phosphate isomerase: pgi.
- alpha-D-Glucose 6-phosphate <=> beta-D-Fructose 6-phosphate (R02740, EC 5.3.1.9). Catalysed by glucose-6-phosphate isomerase: pgi.
- D-Fructose 6-phosphate <=> D-Fructose 1,6-bisphosphate. Diphosphate + D-Fructose 6-phosphate <=> Orthophosphate + D-Fructose 1,6-bisphosphate (R00764, EC 2.7.1.90). Catalysed by ATP-dependent phosphofructokinase / diphosphate-dependent phosphofructokinase: pfkA1.
- Pyruvate <=> Phosphoenolpyruvate. ATP + Pyruvate + H2O <=> AMP + Phosphoenolpyruvate + Orthophosphate (R00199, EC 2.7.9.2). Catalysed by pyruvate, water dikinase: ppsA (I601_1636).
- Pyruvate <=> Phosphoenolpyruvate. ATP + Pyruvate + Orthophosphate <=> AMP + Phosphoenolpyruvate + Diphosphate (R00206, EC 2.7.9.1). Catalysed by pyruvate, orthophosphate dikinase: ppdK (I601_1284).
- Acetate => Acetyl-CoA. ATP + Acetate + CoA <=> AMP + Diphosphate + Acetyl-CoA (R00235, EC 6.2.1.1). Catalysed by acetyl-CoA synthetase: acsA (I601_1554).
- Acetaldehyde <=> Acetate. Acetaldehyde + NAD+ + H2O <=> Acetate + NADH + H+ (R00710, EC 1.2.1.3). Catalysed by aldehyde dehydrogenase (NAD+): aldA (I601_0232), geoB (I601_0325), ald_1 (I601_0647), I601_0648.
- Ethanol <=> Acetaldehyde. Ethanol + NAD+ <=> Acetaldehyde + NADH + H+ (R00754, EC 1.1.1.1). Catalysed by S-(hydroxymethyl)glutathione dehydrogenase / alcohol dehydrogenase: I601_0646, frmA (I601_0649); alcohol dehydrogenase, propanol-preferring: adh (I601_3225).
- D-Glucose 1-phosphate <=> alpha-D-Glucose 6-phosphate (R00959, EC 5.4.2.2). Catalysed by phosphoglucomutase: pgm (I601_1018).

Compounds on the reference map, across all species:
Pyruvate; Acetyl-CoA; D-Glucose; Acetate; Oxaloacetate; Thiamin diphosphate; Phosphoenolpyruvate; Acetaldehyde; D-Fructose 6-phosphate; D-Glucose 1-phosphate; Glycerone phosphate; D-Glyceraldehyde 3-phosphate; (S)-Lactate; 3-Phospho-D-glycerate; beta-D-Glucose; 3-Phospho-D-glyceroyl phosphate; alpha-D-Glucose; D-Fructose 1,6-bisphosphate; Ethanol; 2-Phospho-D-glycerate; alpha-D-Glucose 6-phosphate; 2,3-Bisphospho-D-glycerate; beta-D-Glucose 6-phosphate; Salicin; 2-(alpha-Hydroxyethyl)thiamine diphosphate; Arbutin; Arbutin 6-phosphate; Salicin 6-phosphate; Enzyme N6-(lipoyl)lysine; Enzyme N6-(dihydrolipoyl)lysine; [Dihydrolipoyllysine-residue acetyltransferase] S-acetyldihydrolipoyllysine

Name of this pathway: Glycolysis / Gluconeogenesis - Nocardioides dokdonensis
KEGG pathway ndk00010
Class: Metabolism > Carbohydrate metabolism

Glycolysis is the process of converting glucose into pyruvate and generating small amounts of ATP (energy) and NADH (reducing power). It is a central pathway that produces important precursor metabolites: six-carbon compounds of glucose-6P and fructose-6P and three-carbon compounds of glycerone-P, glyceraldehyde-3P, glycerate-3P, phosphoenolpyruvate, and pyruvate. Acetyl-CoA, another important precursor metabolite, is produced by oxidative decarboxylation of pyruvate. When the enzyme genes of this pathway are examined in completely sequenced genomes, the reaction steps of three-carbon compounds from glycerone-P to pyruvate form a conserved core module, which is found in almost all organisms and which sometimes contains operon structures in bacterial genomes. Gluconeogenesis is a synthesis pathway of glucose from noncarbohydrate precursors. It is essentially a reversal of glycolysis with minor variations of alternative paths.

Modules complete in this genome:
- Glycolysis, core module involving three-carbon compounds (M00002)
- Gluconeogenesis, oxaloacetate => fructose-6P (M00003)
- Glycolysis (Embden-Meyerhof pathway), glucose => pyruvate (M00001)
- Pyruvate oxidation, pyruvate => acetyl-CoA (M00307)

Related pathways:
- Citrate cycle (TCA cycle); Pentose phosphate pathway; Starch and sucrose metabolism; Pyruvate metabolism; Propanoate metabolism; Carbon fixation by Calvin cycle
